# One carbon pool by folate - Pectobacterium quasiaquaticum
KEGG pathway pqu00670
Organism: Pectobacterium quasiaquaticum (Prokaryotes > Bacteria > Enterobacteria > Pectobacterium)
Derived from the reference map by orthology, which does not show that the pathway is active here.
Class: Metabolism > Metabolism of cofactors and vitamins

C1-unit interconversion, prokaryotes (module M00140, partly present):
1) Tetrahydrofolate <=> 5,10-Methylenetetrahydrofolate. 5,10-Methylenetetrahydrofolate + Glycine + H2O <=> Tetrahydrofolate + L-Serine (R00945, EC 2.1.2.1). Catalysed by glycine hydroxymethyltransferase: IG609_005495.
2) 5,10-Methylenetetrahydrofolate <=> 5,10-Methenyltetrahydrofolate. 5,10-Methylenetetrahydrofolate + NADP+ <=> 5,10-Methenyltetrahydrofolate + NADPH (R01220, EC 1.5.1.5). Catalysed by methylenetetrahydrofolate dehydrogenase (NADP+) / methenyltetrahydrofolate cyclohydrolase: folD (IG609_006045).
3) 5,10-Methenyltetrahydrofolate <=> 10-Formyltetrahydrofolate. 5,10-Methenyltetrahydrofolate + H2O <=> 10-Formyltetrahydrofolate + H+ (R01655, EC 3.5.4.9). Catalysed by methylenetetrahydrofolate dehydrogenase (NADP+) / methenyltetrahydrofolate cyclohydrolase: folD.
4) 10-Formyltetrahydrofolate <=> Tetrahydrofolate. Reaction R00943. No gene is listed for this step.

Further reactions:
  5-Methyltetrahydrofolate <=> Tetrahydrofolate. 5-Methyltetrahydrofolate + L-Homocysteine <=> Tetrahydrofolate + L-Methionine (R00946, EC 2.1.1.13). Catalysed by 5-methyltetrahydrofolate--homocysteine methyltransferase: metH (IG609_017825).
  Tetrahydrofolate <=> 5,10-Methylenetetrahydrofolate. [Protein]-S8-aminomethyldihydrolipoyllysine + Tetrahydrofolate <=> Dihydrolipoylprotein + 5,10-Methylenetetrahydrofolate + Ammonia (R04125, EC 2.1.2.10). Catalysed by glycine cleavage system T protein (aminomethyltransferase): gcvT (IG609_003230).
  5,10-Methylenetetrahydrofolate <=> Dihydrofolate. dUMP + 5,10-Methylenetetrahydrofolate <=> Dihydrofolate + dTMP (R02101, EC 2.1.1.45). Catalysed by thymidylate synthase: thyA (IG609_015570).
  Dihydrofolate <=> Tetrahydrofolate. Tetrahydrofolate + NAD+ <=> Dihydrofolate + NADH + H+ (R00936, EC 1.5.1.3). Catalysed by dihydrofolate reductase: folA (IG609_017170); dihydromonapterin reductase / dihydrofolate reductase: folM (IG609_010890).
  Dihydrofolate <=> Tetrahydrofolate. Tetrahydrofolate + NADP+ <=> Dihydrofolate + NADPH + H+ (R00939, EC 1.5.1.3). Catalysed by dihydrofolate reductase: folA; dihydromonapterin reductase / dihydrofolate reductase: folM.
  5,10-Methylenetetrahydrofolate => 5-Methyltetrahydrofolate. 5-Methyltetrahydrofolate + NAD+ <=> 5,10-Methylenetetrahydrofolate + NADH + H+ (R07168, EC 1.5.1.54). Catalysed by methylenetetrahydrofolate reductase (NADH): metF (IG609_000800).
  5,10-Methenyltetrahydrofolate => Folinic acid. Folinic acid <=> 5,10-Methenyltetrahydrofolate + H2O (R02300, EC 2.1.2.10). Catalysed by glycine cleavage system T protein (aminomethyltransferase): gcvT.
  Folinic acid => 5,10-Methenyltetrahydrofolate. ATP + Folinic acid + H+ <=> ADP + Orthophosphate + 5,10-Methenyltetrahydrofolate (R02301, EC 6.3.3.2). Catalysed by 5-formyltetrahydrofolate cyclo-ligase: IG609_002440.
  5,10-Methenyltetrahydrofolate => Tetrahydrofolate. 5'-Phosphoribosylglycinamide + 5,10-Methenyltetrahydrofolate + H2O <=> 5'-Phosphoribosyl-N-formylglycinamide + Tetrahydrofolate (R04326, EC 2.1.2.2). Catalysed by phosphoribosylglycinamide formyltransferase 1: purN (IG609_014500).
  10-Formyltetrahydrofolate => Tetrahydrofolate. 10-Formyltetrahydrofolate + H2O <=> Formate + Tetrahydrofolate (R00944, EC 3.5.1.10). Catalysed by formyltetrahydrofolate deformylase: purU (IG609_009770).
  10-Formyltetrahydrofolate => Tetrahydrofolate. L-Methionyl-tRNA + 10-Formyltetrahydrofolate <=> Tetrahydrofolate + N-Formylmethionyl-tRNA (R03940, EC 2.1.2.9). Catalysed by methionyl-tRNA formyltransferase: fmt (IG609_017915).
  10-Formyltetrahydrofolate <=> Tetrahydrofolate. 10-Formyltetrahydrofolate + 5'-Phosphoribosylglycinamide <=> Tetrahydrofolate + 5'-Phosphoribosyl-N-formylglycinamide (R04325, EC 2.1.2.2). Catalysed by phosphoribosylglycinamide formyltransferase 1: purN.
  10-Formyltetrahydrofolate <=> Tetrahydrofolate. 10-Formyltetrahydrofolate + 1-(5'-Phosphoribosyl)-5-amino-4-imidazolecarboxamide <=> Tetrahydrofolate + 1-(5'-Phosphoribosyl)-5-formamido-4-imidazolecarboxamide (R04560, EC 2.1.2.3). Catalysed by phosphoribosylaminoimidazolecarboxamide formyltransferase / IMP cyclohydrolase: purH (IG609_001140).
  Folate => Tetrahydrofolate. Tetrahydrofolate + 2 NAD+ <=> Folate + 2 NADH + 2 H+ (R00937, EC 1.5.1.3). Catalysed by dihydrofolate reductase: folA.
  Folate => Tetrahydrofolate. Tetrahydrofolate + 2 NADP+ <=> Folate + 2 NADPH + 2 H+ (R00940, EC 1.5.1.3). Catalysed by dihydrofolate reductase: folA.
  Folate <=> Dihydrofolate. Dihydrofolate + NAD+ <=> Folate + NADH + H+ (R02235, EC 1.5.1.3). Catalysed by dihydrofolate reductase: folA.
  Folate <=> Dihydrofolate. Dihydrofolate + NADP+ <=> Folate + NADPH + H+ (R02236, EC 1.5.1.3). Catalysed by dihydrofolate reductase: folA.

Modules complete in this genome:
  Tetrahydrofolate biosynthesis, GTP => THF (M00126)
  Glycine cleavage system (M00621)
